Clusters of the STRING functional association network
Organism: Martinezella rhizogenes

Mixed, incl. Peptide transport, and Antibiotic catabolic process: AQS63506.1, AQS65185.1, AQS63507.1, AQS63508.1, AQS63509.1, AQS63510.1, AQS63511.1, AQS64866.1, AQS64867.1, AQS64868.1, AQS64869.1, AQS64870.1, AQS64871.1
Peptide transport, and N-terminal TM domain of oligopeptide transport permease C: AQS63506.1, AQS65185.1, AQS63509.1, AQS63510.1, AQS63511.1
Mixed, incl. Antibiotic catabolic process, and Oligopeptide/dipeptide transporter, C-terminal region: AQS64866.1, AQS64867.1, AQS64868.1, AQS64869.1, AQS64870.1
Mixed, incl. Amidohydrolase, and Peptide/nickel binding protein, MppA-type: AQS63780.1, AQS63781.1, AQS63782.1, AQS63783.1, AQS63784.1
Mixed, incl. Oligopeptide/dipeptide ABC transporter, C-terminal, and ABC transporter type 1, GsiC-like, N-terminal domain: AQS60842.1, AQS60844.1, AQS60845.1, AQS60846.1, AQS60847.1, AQS60848.1, AQS63486.1, AQS63488.1, AQS63489.1, AQS63491.1, AQS65183.1, AQS63492.1, AQS63493.1, AQS63494.1
Mixed, incl. Enolase C-terminal domain-like, and Solute-binding protein family 5: AQS63491.1, AQS65183.1, AQS63492.1, AQS63493.1, AQS63494.1
Mixed, incl. Beta-galactosidase trimerisation domain, and NAD-binding of NADP-dependent 3-hydroxyisobutyrate dehydrogenase: AQS60842.1, AQS60844.1, AQS60845.1, AQS60846.1, AQS60847.1, AQS60848.1
Mixed, incl. Thioredoxin-like [2Fe-2S] ferredoxin, and Demethylmenaquinone methyltransferase activity: AQS61869.1, AQS61870.1, AQS63203.1, AQS61871.1, AQS61872.1
Oxoprolinase family, and Peptide/nickel binding protein, MppA-type: AQS64857.1, AQS64858.1, AQS65349.1, AQS64860.1, AQS64861.1
Mixed, incl. Energy transducer activity, and WD40-like Beta Propeller Repeat: AQS61453.1, AQS61641.1, AQS62975.1, ExbD, ExbB, tolQ, tolR, AQS64550.1, tolB, pal, YbgF
Mixed, incl. Endoribonuclease L-PSP/chorismate mutase-like, and selenocysteinyl-tRNA(Sec) biosynthetic process: AQS64961.1, AQS64962.1, AQS64963.1, AQS64964.1, AQS64965.1, AQS64966.1, AQS64967.1
Mixed, incl. Energy transducer activity, and MotA/TolQ/ExbB proton channel: AQS61453.1, tolQ, tolR, AQS64550.1, tolB
Mixed, incl. Pyridoxal phosphate biosynthetic protein PdxA, and Halogenated hydrocarbon metabolic process: AQS65288.1, AQS64432.1, AQS64433.1, PdxA-2, AQS64435.1, AQS65289.1, AQS64436.1, AQS64437.1, AQS64438.1, AQS64439.1
Mixed, incl. Schiff base, and Oligopeptide/dipeptide transporter, C-terminal region: AQS65289.1, AQS64436.1, AQS64437.1, AQS64438.1, AQS64439.1
Mixed, incl. FAD dependent oxidoreductase, and (S)-ureidoglycine aminohydrolase, cupin domain: AQS64815.1, AQS64816.1, AQS64817.1, AQS64818.1, AQS64819.1, AQS64820.1, AQS64821.1, AQS64822.1, AQS64823.1, AQS64824.1, AQS64826.1, AQS64829.1, AQS64832.1
Mixed, incl. HAD hydrolase, subfamily IA, and Polyamine catabolic process: AQS64817.1, AQS64818.1, AQS64819.1, AQS64820.1, AQS64821.1, AQS64822.1, AQS64823.1, AQS64826.1
Mixed, incl. Spore Coat Protein U domain, and Peptide transmembrane transporter activity: AQS61543.1, AQS61544.1, AQS61545.1, AQS63375.1, AQS62952.1, YejB, AQS62954.1, AQS64202.1, AQS64203.1, AQS64204.1, AQS64205.1, AQS64957.1
Mixed, incl. Peptide transmembrane transporter activity, and Thioredoxin: AQS61543.1, AQS61544.1, AQS61545.1, AQS63375.1, AQS62952.1, YejB, AQS62954.1
Spore Coat Protein U domain, and Pilus assembly: AQS64202.1, AQS64203.1, AQS64204.1, AQS64205.1, AQS64957.1
Mixed, incl. Carnitine transmembrane transporter activity, and Substrate binding domain of ABC-type glycine betaine transport system: AQS63100.1, AQS61066.1, ChoX, ChoW, choV, AQS61648.1, AQS62359.1, AQS62360.1, AQS62361.1, AQS63370.1, AQS62948.1, AQS63371.1, AQS62949.1, AQS62950.1, ChoX-2, AQS64119.1, AQS64120.1, AQS64121.1, AQS64197.1, AQS64198.1, AQS64199.1, AQS64200.1, HutC-2, AQS64224.1, AQS64225.1, AQS65271.1, AQS64226.1, rrf-3, AQS64259.1, AQS64260.1, hutH, AQS64262.1, HutG, hutU, AQS64265.1
Mixed, incl. Carnitine transmembrane transporter activity, and Substrate binding domain of ABC-type glycine betaine transport system: AQS63100.1, AQS61066.1, ChoX, ChoW, choV, AQS61648.1, AQS62359.1, AQS62360.1, AQS62361.1, AQS63370.1, AQS62948.1, AQS63371.1, AQS62949.1, AQS62950.1, ChoX-2, AQS64119.1, AQS64120.1, AQS64121.1, AQS64198.1, AQS64199.1, AQS64200.1, AQS64224.1, AQS64225.1, AQS65271.1, AQS64226.1
Amine transmembrane transporter activity, and Substrate binding domain of ABC-type glycine betaine transport system: ChoX, ChoW, choV, AQS62359.1, AQS62360.1, AQS62361.1, ChoX-2, AQS64119.1, AQS64120.1, AQS64121.1, AQS64198.1, AQS64199.1, AQS64200.1, AQS64224.1, AQS64225.1, AQS65271.1, AQS64226.1
Amine transmembrane transporter activity, and Substrate binding domain of ABC-type glycine betaine transport system: AQS62359.1, AQS62360.1, AQS62361.1, AQS64119.1, AQS64120.1, AQS64121.1
Amine transmembrane transporter activity, and NlpA lipoprotein: ChoX-2, AQS64224.1, AQS64225.1, AQS65271.1, AQS64226.1
Mixed, incl. Glycine betaine transport, and Substrate binding domain of ABC-type glycine betaine transport system: AQS63370.1, AQS62948.1, AQS63371.1, AQS62949.1, AQS62950.1
Formamide metabolic process, and Guanine catabolic process: AQS64197.1, rrf-3, AQS64259.1, AQS64260.1, hutH, HutG, hutU
Mixed, incl. Organic phosphonate metabolic process, and Organic phosphonate transport: AQS61068.1, AQS61069.1, AQS61070.1, puuE, uraD, AQS61073.1, AQS61074.1, AQS61075.1, UraH, AQS61077.1, AQS61083.1, XdhC, AQS62133.1, AQS62135.1, AQS62137.1, AQS62138.1, AQS62139.1, AQS62140.1, PhnF, PhnG, PhnH, AQS62962.1, AQS62963.1, phnK, phnL, AQS62966.1, phnC, PhnD, PhnE, PhnE-2, AQS63376.1, AQS62971.1, PhnN, AQS63719.1, AQS63900.1, PhnF-2, AQS63902.1
Mixed, incl. Organic phosphonate metabolic process, and Organic phosphonate transport: AQS61070.1, AQS62133.1, AQS62135.1, AQS62137.1, AQS62138.1, AQS62139.1, AQS62140.1, PhnF, PhnG, PhnH, AQS62962.1, AQS62963.1, phnK, phnL, AQS62966.1, phnC, PhnD, PhnE, PhnE-2, AQS63376.1, AQS62971.1, PhnN, AQS63900.1, PhnF-2, AQS63902.1
Organic phosphonate metabolic process, and Organic phosphonate transport: AQS61070.1, PhnF, PhnG, PhnH, AQS62962.1, AQS62963.1, phnK, phnL, AQS62966.1, phnC, PhnD, PhnE, PhnE-2, AQS63376.1, AQS62971.1, PhnN, AQS63900.1, PhnF-2, AQS63902.1
Organic phosphonate transport, and Organic phosphonate metabolic process: PhnF, PhnG, PhnH, AQS62962.1, AQS62963.1, phnK, phnL, phnC, PhnD, PhnE, PhnE-2, AQS62971.1
Organic phosphonate metabolic process: PhnG, PhnH, AQS62962.1, AQS62963.1, phnK, phnL
Mixed, incl. Pilus, and Esterase-like activity of phytase: AQS62133.1, AQS62135.1, AQS62137.1, AQS62138.1, AQS62139.1, AQS62140.1
Purine nucleobase metabolic process, and Nucleotidyltransferase domain: puuE, uraD, AQS61073.1, AQS61074.1, AQS61075.1, UraH, AQS61077.1, AQS61083.1, XdhC, AQS63719.1
Mixed, incl. Purine metabolism, and Urate metabolic process: puuE, uraD, UraH, AQS61083.1, XdhC
Mixed, incl. Major Facilitator Superfamily, and Acetyltransferase (GNAT) family: AQS60854.1, AQS60855.1, AQS60856.1, AQS60887.1, AQS63073.1, AQS60915.1, AQS60961.1, AQS61131.1, AQS61132.1, AQS61133.1, AQS61228.1, AQS61229.1, AQS61230.1, AQS61278.1, AQS61321.1, AQS61356.1, AQS61357.1, AQS61458.1, AQS61663.1, AQS63200.1, AQS62227.1, AQS62274.1, AQS62378.1, AQS63024.1, AQS63025.1, AQS63026.1, AQS63593.1, AQS63594.1, AQS63619.1, AQS64143.1, AQS64144.1, AQS64145.1, AQS64181.1, AQS65272.1, AQS65273.1, AQS64248.1, AQS64249.1, AQS65274.1
Mixed, incl. Acetyltransferase (GNAT) family, and Putative esterase: AQS60961.1, AQS61131.1, AQS61132.1, AQS61228.1, AQS61229.1, AQS61230.1, AQS61321.1, AQS61356.1, AQS61357.1, AQS61458.1, AQS61663.1, AQS63200.1, AQS62227.1, AQS62378.1, AQS63024.1, AQS63025.1, AQS63026.1, AQS63593.1, AQS63594.1, AQS65272.1, AQS65273.1, AQS64248.1, AQS64249.1, AQS65274.1
Mixed, incl. Acetyltransferase (GNAT) family, and GNAT domain: AQS60961.1, AQS61131.1, AQS61132.1, AQS61228.1, AQS61229.1, AQS61230.1, AQS61321.1, AQS61458.1, AQS63200.1, AQS62227.1, AQS63024.1, AQS63025.1, AQS63026.1, AQS65272.1, AQS65273.1
Acetyltransferase (GNAT) family, and GNAT domain: AQS60961.1, AQS61131.1, AQS61132.1, AQS61321.1, AQS63200.1, AQS65272.1
Gram-negative-bacterium-type cell outer membrane assembly, and ApaG domain: LptD, AQS62169.1, PdxA, rsmA, apaG
Mixed, incl. Vicinal oxygen chelate (VOC) domain, and DNA damage sensor activity: AQS61228.1, AQS61229.1, AQS61230.1, AQS61458.1, AQS62227.1
